One subsystem of EMBL GEMs Halothermothrix orenii H 168 H 168 DSM 9562, a genome-scale metabolic model of Halothermothrix orenii H 168 H 168 DSM 9562: 3 reactions and 5 genes.
The model file names no subsystems; reactions are grouped by the subsystem or pathway that their identifiers have in BiGG, VMH, KEGG or MetaCyc, so a group may be only a fragment of its pathway.

- ATP [cytosol] + H2O [cytosol] + Calcium [extracellular space] → ADP [cytosol] + Calcium [cytosol] + H+ [cytosol] + Phosphate [cytosol]. Calcium transport via ABC system (EC 3.6.3.8), encoded by WP_015923910.1.
- NAD+ + NADPH → NADH + NADP+ in the cytosol. NAD transhydrogenase (EC 1.6.1.3), encoded by WP_012636251.1.
- H+ + NADPH + Oxidized thioredoxin → NADP+ + Reduced thioredoxin in the cytosol. Thioredoxin reductase (NADPH) (EC 1.8.1.9), encoded by WP_015923539.1 or WP_015923755.1 or (WP_015923531.1 and WP_015923755.1).

Genes: WP_015923910.1, WP_012636251.1, WP_015923539.1, WP_015923755.1, WP_015923531.1

Subsystem: Oxidative Phosphorylation